Organism: Nostocoides australiense Ben110. Proteins placed by automatic annotation (unreviewed entries).

Sub-pathway: CDP-diacylglycerol from sn-glycerol 3-phosphate
Step 3 of 3: phosphatidate cytidylyltransferase (EC 2.7.7.41). Genes: cdsA (BN11_450023, W6K0G4)
  a 1,2-diacyl-sn-glycero-3-phosphate + CTP + H(+) = a CDP-1,2-diacyl-sn-glycerol + diphosphate [RHEA:16229]

Pathway: CDP-diacylglycerol biosynthesis (phospholipid metabolism) in Nostocoides australiense Ben110.
